Organism: Drosophila melanogaster

Inferred computationally, by protein orthology, from the curated human pathway; names of forms and residue numbers follow that pathway's proteins.

Steps (the source gives no order; links and order are inferred where one step's product is used by another):

Step 1: PRDX1 overoxidizes
Equation: PRDX1 dimer + 2 H2O2 => HOOS-C52-PRDX1 dimer + H2O
Takes place in: cytosol
Catalysed by: PRDX1 dimer, peroxidase activity (active unit: Prx2(2-199)) (EC 1.11.1.7)
Where:
  PRDX1 dimer = complex of 2 Prx2(2-199)
  HOOS-C52-PRDX1 dimer = complex of Prx2(2-199), Prx2(2-199) {L-cysteine sulfinic acid at 52}
PMID: 12714747, 15105503, 12161445
Follows, from another pathway: PRDX1,2,5 catalyze TXN reduced + H2O2 => TXN oxidized + 2H2O; Regeneration of active (reduced) Thioredoxin
Next: step 2
Leads on, in another pathway, to: Sestrins bind overoxidized PRDX1

Step 2: SRXN1 reduces hyperoxidized PRDX1 dimer
Equation: ATP + HOOS-C52-PRDX1 dimer => PRDX1 dimer + ADP + H+ + PPi
Takes place in: cytosol
Catalysed by: SRXN1 [endoplasmic reticulum membrane], sulfiredoxin activity (active unit: SRXN1) (EC 1.8.98.2)
PMID: 15448164, 15590625
Next: step 1

Genes (2): Prx2, Srx

Pathway: NFE2L2 regulating anti-oxidant/detoxification enzymes
Reactome R-DME-9818027

Part of: Nuclear events mediated by NFE2L2

PMID: 28899199, 31549397